Osmoregulated periplasmic glucan (OPG) biosynthesis in Teichococcus deserti

Class: Glycan metabolism. Proteins placed by automatic annotation (unreviewed entries).

Other members. Genes: opgH (BKE38_24695, A0A1V2GW37), BKE38_24700 (A0A1V2GWU0)
